mevalonate pathway I in Saccharina japonica
Subsystem of sjapgem S.japonica carotenoid curated, a genome-scale metabolic model of Saccharina japonica. It holds 7 reactions and 14 genes.

1. hydroxymethylglutaryl-CoA reductase
   2 NADP+ + CoA + (R)-mevalonate ⇌ 2 H+ + 2 NADPH + (S)-3-hydroxy-3-methylglutaryl-CoA  (cytosol)
   Genes: (SJ18779) or (SJ18136) or (SJ05150)

2. hydroxymethyl glutaryl-CoA synthase
   acetoacetyl-CoA + acetyl-CoA + H2O ⇌ H+ + CoA + (S)-3-hydroxy-3-methylglutaryl-CoA  (cytosol)
   Genes: (SJ11593) or (SJ06617)

3. acetyl-CoA acetyltransferase
   2 acetyl-CoA ⇌ acetoacetyl-CoA + CoA  (cytosol)
   Genes: (SJ14898) or (SJ09371) or (SJ21818)

4. mevalonate kinase
   (R)-mevalonate + ATP ⇌ H+ + (R)-mevalonate 5-phosphate + ADP  (cytosol)
   Genes: (SJ11576) or (SJ09599)

5. phosphomevalonate kinase
   (R)-mevalonate 5-phosphate + ATP ⇌ (R)-mevalonate diphosphate + ADP  (cytosol)
   Genes: SJ04742

6. diphosphomevalonate decarboxylase
   (R)-mevalonate diphosphate + ATP → isopentenyl diphosphate + CO2 + ADP + phosphate  (cytosol)
   Genes: SJ05356

7. isopentenyl diphosphate isomerase
   isopentenyl diphosphate ⇌ dimethylallyl diphosphate  (cytosol)
   Genes: (SJ13532) or (SJ15203)